Beta-alanine biosynthesis in Callosobruchus maculatus

Class: Amino-acid biosynthesis. Proteins placed by automatic annotation (unreviewed entries).

Member: dihydropyrimidine dehydrogenase (NADP(+)) (EC 1.3.1.2). Genes: CALMAC_LOCUS1514 (A0A653BJB0)
  5,6-dihydrouracil + NADP(+) = uracil + NADPH + H(+) [RHEA:18093]
Other members. Genes: CALMAC_LOCUS1514 (A0A653BJ87)
